Organism: Cardamine hirsuta
Source: MapMan bin assignment (PLAZA 5.0)

Genes assigned to this bin (6):
CARHR037680, CARHR092520, CARHR115680, CARHR127700, CARHR161050, CARHR172590

MapMan bin: RNA biosynthesis > transcriptional regulation > phosphatase-type transcription factor (DBP)
Identifier: 15.5.36
Parent bin: RNA biosynthesis > transcriptional regulation
